A KEGG organism pathway
Organism: Chiloscyllium plagiosum (whitespotted bambooshark) (Eukaryotes > Animals > other Vertebrates > Cartilaginous fishes)
The steps and any description are KEGG's general ones. This genome's genes are matched to them by orthology.

[Reaction sequence 1]
Step 1: (GlcNAc)3 (Man)5 (Asn)1 => (GlcNAc)3 (Man)3 (Asn)1. G00013 + 2 H2O <=> G00014 + 2 alpha-D-Mannose (R05984, EC 3.2.1.114). Catalysed by alpha-mannosidase II: man2a2 (122542573), man2a1 (122560138).
Step 2: (GlcNAc)3 (Man)3 (Asn)1 => (GlcNAc)4 (Man)3 (Asn)1. UDP-N-acetyl-D-glucosamine + G00014 <=> UDP + G00015 (R05985, EC 2.4.1.143). Catalysed by alpha-1,6-mannosyl-glycoprotein beta-1,2-N-acetylglucosaminyltransferase: mgat2 (122553500).
Step 3: (GlcNAc)4 (Man)3 (Asn)1 => (GlcNAc)5 (Man)3 (Asn)1. UDP-N-acetyl-D-glucosamine + G00015 <=> UDP + G00019 (R05986, EC 2.4.1.144). Catalysed by beta-1,4-mannosyl-glycoprotein beta-1,4-N-acetylglucosaminyltransferase: 122542342.
Step 4: From the product of step 2: (GlcNAc)4 (Man)3 (Asn)1 => (GlcNAc)5 (Man)3 (Asn)1. UDP-N-acetyl-D-glucosamine + G00015 <=> UDP + G00020 (R05987, EC 2.4.1.145). Catalysed by alpha-1,3-mannosylglycoprotein beta-1,4-N-acetylglucosaminyltransferase A/B: 122539369, mgat4b (122556463), mgat4a (122550868).
Step 5: (GlcNAc)5 (Man)3 (Asn)1 => (GlcNAc)6 (Man)3 (Asn)1. UDP-N-acetyl-D-glucosamine + G00020 <=> UDP + G00021 (R05991, EC 2.4.1.155). Catalysed by alpha-1,3(6)-mannosylglycoprotein beta-1,6-N-acetyl-glucosaminyltransferase: 122550236, mgat5 (122551703); mannosyl alpha-1,6-glycoprotein beta-1,6-N-acetyl-glucosaminyltransferase, isozyme B: mgat5b (122562112).
Step 6: (GlcNAc)6 (Man)3 (Asn)1 => (GlcNAc)7 (Man)3 (Asn)1. UDP-N-acetyl-D-glucosamine + G00021 <=> UDP + G00022 (R05992, EC 2.4.1.201). Catalysed by alpha-1,3-mannosylglycoprotein beta-1,4-N-acetylglucosaminyltransferase C: 122563251, 122557725, mgat4c (122559751).
Step 7: From the product of step 2: (GlcNAc)4 (Man)3 (Asn)1 => Core fucose. GDP-L-fucose + G00015 <=> GDP + Core fucose (R05988, EC 2.4.1.68). Catalysed by glycoprotein 6-alpha-L-fucosyltransferase: 122553704.
Step 8: Core fucose => (Gal)2 (GlcNAc)4 (LFuc)1 (Man)3 (Asn)1. 2 UDP-D-galactose + Core fucose <=> 2 UDP + G00017 (R05989, EC 2.4.1.38). Catalysed by beta-1,4-galactosyltransferase 1: 122558311; beta-1,4-galactosyltransferase 2: b4galt2 (122554287), 122565438; beta-1,4-galactosyltransferase 3: 122550586.
Step 9: (Gal)2 (GlcNAc)4 (LFuc)1 (Man)3 (Asn)1 => DS 3. 2 CMP-N-acetylneuraminate + G00017 <=> 2 CMP + DS 3 (R05990, EC 2.4.3.1). Catalysed by beta-galactoside alpha-2,6-sialyltransferase (sialyltransferase 1): 122555809.

[Reaction sequence 2]
Step 1: (Glc)3 (GlcNAc)2 (Man)9 (Asn)1 => (Glc)2 (GlcNAc)2 (Man)9 (Asn)1. H2O + G00009 <=> beta-D-Glucose + G00171 (R05979, EC 3.2.1.106). Catalysed by mannosyl-oligosaccharide glucosidase: mogs (122545815).
Step 2: (Glc)2 (GlcNAc)2 (Man)9 (Asn)1 => (Glc)1 (GlcNAc)2 (Man)9 (Asn)1. H2O + G00171 <=> D-Glucose + G00010 (R05980, EC 3.2.1.207). Catalysed by mannosyl-oligosaccharide alpha-1,3-glucosidase: 122543974.
Step 3: (Glc)1 (GlcNAc)2 (Man)9 (Asn)1 => (GlcNAc)2 (Man)9 (Asn)1. H2O + G00010 <=> D-Glucose + G00011 (R05981, EC 3.2.1.207). Catalysed by mannosyl-oligosaccharide alpha-1,3-glucosidase: 122543974.
Step 4: (GlcNAc)2 (Man)9 (Asn)1 => (GlcNAc)2 (Man)8 (Asn)1. H2O + G00011 <=> D-Mannose + G10694 (R06722, EC 3.2.1.209). Catalysed by endoplasmic reticulum Man9GlcNAc2 1,2-alpha-mannosidase: man1b1b (122564767).
Step 5: (GlcNAc)2 (Man)8 (Asn)1 => (GlcNAc)2 (Man)5 (Asn)1. G10694 + 3 H2O <=> G00012 + 3 D-Mannose (R12479, EC 3.2.1.113). Catalysed by mannosyl-oligosaccharide alpha-1,2-mannosidase: man1a1 (122545255), man1a2 (122555195), 122563562.

[Reaction sequence 3 (genes listed for only part of it)]
Step 1: Dolichyl phosphate => N-Acetyl-D-glucosaminyldiphosphodolichol. UDP-N-acetyl-alpha-D-glucosamine + Dolichyl phosphate <=> UMP + N-Acetyl-D-glucosaminyldiphosphodolichol (R05969, EC 2.7.8.15). Catalysed by UDP-N-acetylglucosamine--dolichyl-phosphate N-acetylglucosaminephosphotransferase: dpagt1 (122540625).
Step 2: N-Acetyl-D-glucosaminyldiphosphodolichol => N,N'-Chitobiosyldiphosphodolichol. UDP-N-acetyl-D-glucosamine + N-Acetyl-D-glucosaminyldiphosphodolichol <=> UDP + N,N'-Chitobiosyldiphosphodolichol (R05970, EC 2.4.1.141). Catalysed by beta-1,4-N-acetylglucosaminyltransferase: alg13 (122557563); beta-1,4-N-acetylglucosaminyltransferase: alg14 (122554202).
Step 3: N,N'-Chitobiosyldiphosphodolichol => (GlcNAc)2 (Man)1 (PP-Dol)1. GDP-D-mannose + N,N'-Chitobiosyldiphosphodolichol <=> GDP + G00003 (R05972, EC 2.4.1.142). Catalysed by beta-1,4-mannosyltransferase: alg1 (122560505).
Step 4: (GlcNAc)2 (Man)1 (PP-Dol)1 => (GlcNAc)2 (Man)2 (PP-Dol)1. GDP-D-mannose + G00003 <=> GDP + G00004 (R05973, EC 2.4.1.132). Catalysed by alpha-1,3/alpha-1,6-mannosyltransferase: alg2 (122549875).
Step 5: (GlcNAc)2 (Man)2 (PP-Dol)1 => (GlcNAc)2 (Man)3 (PP-Dol)1. GDP-D-mannose + G00004 <=> GDP + G00005 (R06238, EC 2.4.1.257). Catalysed by alpha-1,3/alpha-1,6-mannosyltransferase: alg2.
Step 6: (GlcNAc)2 (Man)3 (PP-Dol)1 => (GlcNAc)2 (Man)4 (PP-Dol)1. G00005 + GDP-D-mannose <=> G10526 + GDP (R06127, EC 2.4.1.131). Catalysed by alpha-1,2-mannosyltransferase: alg11 (122550835).
Step 7: (GlcNAc)2 (Man)4 (PP-Dol)1 => (GlcNAc)2 (Man)5 (PP-Dol)1. G10526 + GDP-D-mannose <=> G00006 + GDP (R06128, EC 2.4.1.131). Catalysed by alpha-1,2-mannosyltransferase: alg11.
Step 8: (GlcNAc)2 (Man)5 (PP-Dol)1 => (GlcNAc)2 (Man)6 (PP-Dol)1. Dolichyl phosphate D-mannose + G00006 <=> Dolichyl phosphate + G10595 (R06258, EC 2.4.1.258). Catalysed by alpha-1,3-mannosyltransferase: alg3 (122556045).
Step 9: (GlcNAc)2 (Man)6 (PP-Dol)1 => (GlcNAc)2 (Man)7 (PP-Dol)1. Dolichyl phosphate D-mannose + G10595 <=> Dolichyl phosphate + G10596 (R06259, EC 2.4.1.259). Catalysed by alpha-1,2-mannosyltransferase: alg9 (122540648).
Step 10: (GlcNAc)2 (Man)7 (PP-Dol)1 => (GlcNAc)2 (Man)8 (PP-Dol)1. Reaction R06260. No gene is listed for this step.
Step 11: (GlcNAc)2 (Man)8 (PP-Dol)1 => (GlcNAc)2 (Man)9 (PP-Dol)1. Dolichyl phosphate D-mannose + G10597 <=> Dolichyl phosphate + G00007 (R06261, EC 2.4.1.261). Catalysed by alpha-1,2-mannosyltransferase: alg9.
Step 12: From the substrate of step 1: Dolichyl phosphate => Dolichyl beta-D-glucosyl phosphate. UDP-glucose + Dolichyl phosphate <=> UDP + Dolichyl beta-D-glucosyl phosphate (R01005, EC 2.4.1.117). Catalysed by dolichyl-phosphate beta-glucosyltransferase: alg5 (122550810).
Step 13: Dolichyl beta-D-glucosyl phosphate + (GlcNAc)2 (Man)9 (PP-Dol)1 => (Glc)1 (GlcNAc)2 (Man)9 (PP-Dol)1. Dolichyl D-glucosyl phosphate + G00007 <=> Dolichyl phosphate + G10598 (R06262, EC 2.4.1.267). Catalysed by alpha-1,3-glucosyltransferase: alg6 (122554436).
Step 14: (Glc)1 (GlcNAc)2 (Man)9 (PP-Dol)1 => (Glc)2 (GlcNAc)2 (Man)9 (PP-Dol)1. Dolichyl D-glucosyl phosphate + G10598 <=> Dolichyl phosphate + G10599 (R06263, EC 2.4.1.265). Catalysed by alpha-1,3-glucosyltransferase: alg8 (122550861).
Step 15: (Glc)2 (GlcNAc)2 (Man)9 (PP-Dol)1 => (Glc)3 (GlcNAc)2 (Man)9 (PP-Dol)1. Dolichyl D-glucosyl phosphate + G10599 <=> Dolichyl phosphate + G00008 (R06264, EC 2.4.1.256). Catalysed by alpha-1,2-glucosyltransferase: alg10 (122561641).

[Further reactions]
(Glc)3 (GlcNAc)2 (Man)9 (PP-Dol)1 + Protein asparagine => Dolichyl diphosphate + (Glc)3 (GlcNAc)2 (Man)9 (Asn)1. Protein asparagine + G00008 <=> Dolichyl diphosphate + G00009 (R05976, EC 2.4.99.18). Catalysed by dolichyl-diphosphooligosaccharide---protein glycosyltransferase: stt3a (122540734), stt3b (122564404); dolichyl-diphosphooligosaccharide---protein glycosyltransferase subunit 1 (ribophorin I): rpn1 (122558799); dolichyl-diphosphooligosaccharide---protein glycosyltransferase subunit 2 (ribophorin II): rpn2 (122560198); dolichyl-diphosphooligosaccharide---protein glycosyltransferase subunit DAD1/OST2: dad1 (122546652); dolichyl-diphosphooligosaccharide---protein glycosyltransferase subunit DDOST/WBP1: ddost (122540284); dolichyl-diphosphooligosaccharide---protein glycosyltransferase subunit MAGT1/TUSC3: 122557355, tusc3 (122549973); oligosaccharyltransferase complex subunit OSTC: ostc (122552267); transmembrane protein 258: tmem258 (122557875).
Dolichol => Dolichyl phosphate. CTP + Dolichol <=> CDP + Dolichyl phosphate (R01018, EC 2.7.1.108). Catalysed by dolichol kinase: dolk (122564909).
GDP-mannose + Dolichyl phosphate => Dolichyl phosphate D-mannose. GDP-mannose + Dolichyl phosphate <=> GDP + Dolichyl phosphate D-mannose (R01009, EC 2.4.1.83). Catalysed by dolichol-phosphate mannosyltransferase: dpm1 (122560056); dolichol phosphate-mannose biosynthesis regulatory protein: dpm2 (122564969); dolichol-phosphate mannosyltransferase subunit 3: dpm3 (122545973).
(GlcNAc)2 (Man)5 (Asn)1 => (GlcNAc)3 (Man)5 (Asn)1. UDP-N-acetyl-D-glucosamine + G00012 <=> UDP + G00013 (R05983, EC 2.4.1.101). Catalysed by alpha-1,3-mannosyl-glycoprotein beta-1,2-N-acetylglucosaminyltransferase: mgat1b (122541348).
Dolichyl diphosphate => Dolichyl phosphate. Dolichyl diphosphate + H2O <=> Dolichyl phosphate + Orthophosphate (R01004, EC 3.6.1.43). Catalysed by dolichyldiphosphatase: dolpp1 (122565002).
Polyprenol => Dolichol. Dolichol + NADP+ <=> Polyprenol + NADPH + H+ (R12299, EC 1.3.1.94). Catalysed by 3-oxo-5-alpha-steroid 4-dehydrogenase 3 / polyprenol reductase: srd5a3 (122550125).
ditrans,polycis-Polyprenal => Dolichal. Dolichal + NADP+ <=> ditrans,polycis-Polyprenal + NADPH + H+ (R13444, EC 1.3.1.94). Catalysed by 3-oxo-5-alpha-steroid 4-dehydrogenase 3 / polyprenol reductase: srd5a3.

[Interactions and regulation (reference wiring, genes placed by orthology)]
man1b1b is linked to man1a1/man1a2/122563562 [MAN1A_C] (relation type not given).
man1a1/man1a2/122563562 [MAN1A_C] is linked to mgat1b (relation type not given).

[Other genes on the map]
122550674: beta-galactoside alpha-2,6-sialyltransferase 2-like [K00779; EC 2.4.3.1]

[Compounds on the reference map, across all species]
GDP-mannose; Dolichyl phosphate; Dolichol; Dolichyl diphosphate; Dolichyl beta-D-glucosyl phosphate; Protein asparagine; Dolichyl phosphate D-mannose; Polyprenol; N-Acetyl-D-glucosaminyldiphosphodolichol; N,N'-Chitobiosyldiphosphodolichol; (GlcNAc)2 (Man)1 (PP-Dol)1; (GlcNAc)2 (Man)2 (PP-Dol)1; (GlcNAc)2 (Man)3 (PP-Dol)1; (GlcNAc)2 (Man)5 (PP-Dol)1; (GlcNAc)2 (Man)9 (PP-Dol)1; (Glc)3 (GlcNAc)2 (Man)9 (PP-Dol)1; (Glc)3 (GlcNAc)2 (Man)9 (Asn)1; (Glc)1 (GlcNAc)2 (Man)9 (Asn)1; (GlcNAc)2 (Man)9 (Asn)1; (GlcNAc)2 (Man)5 (Asn)1; (GlcNAc)3 (Man)5 (Asn)1; (GlcNAc)3 (Man)3 (Asn)1; (GlcNAc)4 (Man)3 (Asn)1; Core fucose; (Gal)2 (GlcNAc)4 (LFuc)1 (Man)3 (Asn)1; DS 3; (GlcNAc)5 (Man)3 (Asn)1; (GlcNAc)5 (Man)3 (Asn)1; (GlcNAc)6 (Man)3 (Asn)1; (GlcNAc)7 (Man)3 (Asn)1; (Glc)2 (GlcNAc)2 (Man)9 (Asn)1; (GlcNAc)2 (Man)4 (PP-Dol)1; (GlcNAc)2 (Man)6 (PP-Dol)1; (GlcNAc)2 (Man)7 (PP-Dol)1; (GlcNAc)2 (Man)8 (PP-Dol)1; (Glc)1 (GlcNAc)2 (Man)9 (PP-Dol)1; (Glc)2 (GlcNAc)2 (Man)9 (PP-Dol)1; (GlcNAc)2 (Man)8 (Asn)1

This pathway is N-Glycan biosynthesis - Chiloscyllium plagiosum (whitespotted bambooshark).
KEGG pathway cpla00510
Class: Metabolism > Glycan biosynthesis and metabolism

N-glycans or asparagine-linked glycans are major constituents of glycoproteins in eukaryotes. N-glycans are covalently attached to asparagine with the consensus sequence of Asn-X-Ser/Thr by an N-glycosidic bond, GlcNAc b1- Asn. Biosynthesis of N-glycans begins on the cytoplasmic face of the ER membrane with the transferase reaction of UDP-GlcNAc and the lipid-like precursor P-Dol (dolichol phosphate) to generate GlcNAc a1- PP-Dol. After sequential addition of monosaccharides by ALG glycosyltransferases, the N-glycan precursor is attached by the OST (oligosaccharyltransferase) complex to the polypeptide chain that is being synthesized and translocated through the ER membrane. The protein-bound N-glycan precursor is subsequently trimmed, extended, and modified in the ER and Golgi by a complex series of reactions catalyzed by membrane-bound glycosidases and glycosyltransferases. N-glycans thus synthesized are classified into three types: high-mannose type, complex type, and hybrid type. Defects in N-glycan biosynthesis lead to a variety of human diseases known as congenital disorders of glycosylation.

[Modules complete in this genome]
N-glycosylation by oligosaccharyltransferase (M00072)
N-glycan precursor trimming (M00073)
N-glycan biosynthesis, complex type (M00075)

[Related pathways]
Fructose and mannose metabolism; Other glycan degradation; Various types of N-glycan biosynthesis; Mannose type O-glycan biosynthesis; Amino sugar and nucleotide sugar metabolism; Glycosaminoglycan biosynthesis - keratan sulfate; Glycosylphosphatidylinositol (GPI)-anchor biosynthesis; Terpenoid backbone biosynthesis
